MapMan bin: DNA damage response > mismatch repair (MMR) > MSH2-x mismatch repair heterodimer components > component MSH7
Species: Salvia bowleyana
Database: MapMan bin assignment (PLAZA 5.0)
Identifier: 14.7.1.4
Parent bin: DNA damage response > mismatch repair (MMR) > MSH2-x mismatch repair heterodimer components

Genes assigned to this bin (1):
- SalBow1G8271
